MapMan bin: Protein biosynthesis > mRNA quality control > Exon Junction complex (EJC) > peripheral components
Species: Solanum lycopersicum
Database: MapMan bin assignment (PLAZA 5.0)
Identifier: 17.3.1.2
Parent bin: Protein biosynthesis > mRNA quality control > Exon Junction complex (EJC)
Child terms with annotated genes: Protein biosynthesis > mRNA quality control > Exon Junction complex (EJC) > peripheral components > component RNPS1 (1); Protein biosynthesis > mRNA quality control > Exon Junction complex (EJC) > peripheral components > component SRm160 (1); Protein biosynthesis > mRNA quality control > Exon Junction complex (EJC) > peripheral components > component PYM (1); Protein biosynthesis > mRNA quality control > Exon Junction complex (EJC) > peripheral components > component ACINUS (2); Protein biosynthesis > mRNA quality control > Exon Junction complex (EJC) > peripheral components > component PININ (1)

Protein biosynthesis > mRNA quality control > Exon Junction complex (EJC) > peripheral components > component RNPS1 (1):
- LOC101257116 (serine/arginine-rich splicing factor SR45)

Protein biosynthesis > mRNA quality control > Exon Junction complex (EJC) > peripheral components > component SRm160 (1):
LOC101263053

Protein biosynthesis > mRNA quality control > Exon Junction complex (EJC) > peripheral components > component PYM (1):
LOC101261756

Protein biosynthesis > mRNA quality control > Exon Junction complex (EJC) > peripheral components > component ACINUS (2):
Solyc04g072670.4 Solyc04g072680.2

Protein biosynthesis > mRNA quality control > Exon Junction complex (EJC) > peripheral components > component PININ (1):
LOC101248146
